A KEGG organism pathway
Organism: Candidatus Minimicrobia vallesae (Prokaryotes > Bacteria > Bacteria incertae sedis > Minimicrobia)
Projected from a reference pathway through KEGG orthologs, so not all of it need apply to this organism.
Only part of this genome's gene assignments is listed here.

Reactions
* Phosphoenolpyruvate => Pyruvate. ATP + Pyruvate <=> ADP + Phosphoenolpyruvate (R00200, EC 2.7.1.40). Catalysed by pyruvate kinase: pyk (KOY49_03740).
* Phosphoenolpyruvate => Pyruvate. Nucleoside triphosphate + Pyruvate <=> NDP + Phosphoenolpyruvate (R02320, EC 2.7.1.40). Catalysed by pyruvate kinase: pyk.

This pathway is Pyruvate metabolism - Candidatus Minimicrobia vallesae.
KEGG pathway mvl00620
Class: Metabolism > Carbohydrate metabolism
